Pathway: DNA replication - Hydrogenophaga taeniospiralis
KEGG pathway htn03030
Organism: Hydrogenophaga taeniospiralis (Prokaryotes > Bacteria > Betaproteobacteria > Hydrogenophaga)
The steps and any description are KEGG's general ones. This genome's genes are matched to them by orthology.
Class: Genetic Information Processing > Replication and repair

A complex network of interacting proteins and enzymes is required for DNA replication. Generally, DNA replication follows a multistep enzymatic pathway. At the DNA replication fork, a DNA helicase (DnaB or MCM complex) precedes the DNA synthetic machinery and unwinds the duplex parental DNA in cooperation with the SSB or RPA. On the leading strand, replication occurs continuously in a 5 to 3 direction, whereas on the lagging strand, DNA replication occurs discontinuously by synthesis and joining of short Okazaki fragments. In prokaryotes, the leading strand replication apparatus consists of a DNA polymerase (pol III core), a sliding clamp (beta), and a clamp loader (gamma delta complex). The DNA primase (DnaG) is needed to form RNA primers. Normally, during replication of the lagging-strand DNA template, an RNA primer is removed either by an RNase H or by the 5 to 3 exonuclease activity of DNA pol I, and the DNA ligase joins the Okazaki fragments. In eukaryotes, three DNA polymerases (alpha, delta, and epsilon) have been identified. DNA primase forms a permanent complex with DNA polymerase alpha. PCNA and RFC function as a clamp and a clamp loader. FEN 1 and RNase H1 remove the RNA from the Okazaki fragments and DNA ligase I joins the DNA.

Genes:
KI616_00380: 3'-5' exonuclease [K02342; EC 2.7.7.7]
KI616_02505: DNA polymerase III subunit epsilon [K02342; EC 2.7.7.7]
dnaQ (KI616_13995): DNA polymerase III subunit epsilon [K02342; EC 2.7.7.7]
KI616_14690: DNA polymerase III subunit epsilon [K02342; EC 2.7.7.7]
dnaE (KI616_10485): DNA polymerase III subunit alpha [K02337; EC 2.7.7.7]
dnaX (KI616_11720): DNA polymerase III subunit gamma/tau [K02343; EC 2.7.7.7]
KI616_13435: DNA polymerase III subunit delta' [K02341; EC 2.7.7.7]
KI616_24755: DNA polymerase III subunit delta [K02340; EC 2.7.7.7]
KI616_12440: DNA polymerase III subunit chi [K02339; EC 2.7.7.7]
KI616_00010: DNA polymerase III subunit beta [K02338; EC 2.7.7.7]
dnaB (KI616_14640): replicative DNA helicase [K02314; EC 5.6.2.3]
dnaG (KI616_18025): DNA primase [K02316; EC 2.7.7.101]
KI616_11990: single-stranded DNA-binding protein [K03111]
ssb (KI616_25070): single-stranded DNA-binding protein [K03111]
rnhA (KI616_11760): ribonuclease HI [K03469; EC 3.1.26.4]
rnhB (KI616_11350): ribonuclease HII [K03470; EC 3.1.26.4]
polA (KI616_16485): DNA polymerase I [K02335; EC 2.7.7.7]
ligA (KI616_12755): NAD-dependent DNA ligase LigA [K01972; EC 6.5.1.2]
ligA (KI616_15920): NAD-dependent DNA ligase LigA [K01972; EC 6.5.1.2]
